L-proline degradation into L-glutamate in Paenibacillus rigui

Class: Amino-acid degradation. Proteins placed by automatic annotation (unreviewed entries).

Sub-pathway: L-glutamate from L-proline
Step 1 of 2: proline dehydrogenase (EC 1.5.5.2). Genes: CF651_29765 (A0A229UH31), CF651_14255 (A0A229UQA5)
  L-proline + a quinone = (S)-1-pyrroline-5-carboxylate + a quinol + H(+) [RHEA:23784]
